EMBL GEMs Streptomyces griseochromogenes ATCC 14511: Threonine and Lysine Metabolism
Organism: Streptomyces griseochromogenes ATCC 14511
13 reactions and 28 genes.
The model file names no subsystems; reactions are grouped by the subsystem or pathway that their identifiers have in BiGG, VMH, KEGG or MetaCyc, so a group may be only a fragment of its pathway.

1. Aspartate kinase, EC 2.7.2.4
   L-Aspartate + ATP ⇌ 4-Phospho-L-aspartate + ADP  (cytosol)
   Genes: WP_067299505.1

2. Aspartate-semialdehyde dehydrogenase, EC 1.2.1.11
   L-Aspartate 4-semialdehyde + NADP+ + Phosphate ⇌ 4-Phospho-L-aspartate + H+ + NADPH  (cytosol)
   Genes: WP_067299506.1 or WP_067314557.1

3. L-allo-threonine dehydrogenase, EC 1.1.1.381
   L-Allo-threonine + NADP+ ⇌ L-2-Amino-3-oxobutanoate + H+ + NADPH  (cytosol)
   Genes: WP_067299700.1 or WP_067308408.1

4. Homoserine dehydrogenase (NADPH), EC 1.1.1.3
   L-Homoserine + NADP+ ⇌ L-Aspartate 4-semialdehyde + H+ + NADPH  (cytosol)
   Genes: WP_067300581.1 or WP_067316019.1

5. Dihydrodipicolinate synthase
   L-Aspartate 4-semialdehyde + Pyruvate → 2,3-Dihydrodipicolinate + H+ + 2 H2O  (cytosol)
   Genes: WP_067301634.1 or WP_067304326.1 or WP_067314277.1

6. Dihydrodipicolinate reductase (NADPH), EC 1.3.1.26
   2,3-Dihydrodipicolinate + H+ + NADPH → NADP+ + 2,3,4,5-Tetrahydrodipicolinate  (cytosol)
   Genes: WP_067301622.1

7. Tetrahydrodipicolinate succinylase, EC 2.3.1.117
   H2O + Succinyl-CoA + 2,3,4,5-Tetrahydrodipicolinate → CoA + N-Succinyl-2-L-amino-6-oxoheptanedioate  (cytosol)
   Genes: WP_067313215.1 or WP_067317911.1

8. Succinyldiaminopimelate transaminase, EC 2.6.1.17
   2-Oxoglutarate + N-Succinyl-LL-2,6-diaminoheptanedioate ⇌ L-Glutamate + N-Succinyl-2-L-amino-6-oxoheptanedioate  (cytosol)
   Genes: WP_067299462.1 or WP_067300215.1 or WP_067307547.1 or WP_067310208.1

9. Homoserine kinase, EC 2.7.1.39
   ATP + L-Homoserine → ADP + H+ + O-Phospho-L-homoserine  (cytosol)
   Genes: WP_067300587.1

10. Threonine synthase, EC 4.2.3.1
   H2O + O-Phospho-L-homoserine → Phosphate + L-Threonine  (cytosol)
   Genes: WP_067300584.1 or WP_067316000.1

11. Succinyl-diaminopimelate desuccinylase, EC 3.5.1.18
   H2O + N-Succinyl-LL-2,6-diaminoheptanedioate → LL-2,6-Diaminoheptanedioate + Succinate  (cytosol)
   Genes: WP_067299709.1 or WP_067300217.1

12. Diaminopimelate epimerase, EC 5.1.1.7
   LL-2,6-Diaminoheptanedioate ⇌ Meso-2,6-Diaminoheptanedioate  (cytosol)
   Genes: WP_067301739.1

13. Diaminopimelate decarboxylase, EC 4.1.1.20
   Meso-2,6-Diaminoheptanedioate + H+ → CO2 + L-Lysine  (cytosol)
   Genes: WP_067300578.1 or WP_067308795.1 or WP_067310210.1 or WP_067311164.1 or WP_079147266.1

Genes: WP_067299506.1, WP_067314557.1, WP_067299505.1, WP_067299700.1, WP_067308408.1, WP_067300578.1, WP_067308795.1, WP_067310210.1, WP_067311164.1, WP_079147266.1, WP_067301739.1, WP_067301622.1, WP_067301634.1, WP_067304326.1, WP_067314277.1, WP_067300581.1, WP_067316019.1, WP_067300587.1, WP_067299709.1, WP_067300217.1, WP_067299462.1, WP_067300215.1, WP_067307547.1, WP_067310208.1, WP_067313215.1, WP_067317911.1, WP_067300584.1, WP_067316000.1